One subsystem of KBase model GCF_000010585.1, a genome-scale metabolic model of Macrococcoides caseolyticum JCSC5402: 80 reactions and 13 genes.
The model file names no subsystems; reactions are grouped by the subsystem or pathway that their identifiers have in BiGG, VMH, KEGG or MetaCyc, so a group may be only a fragment of its pathway.

1. Lysophospholipase L1 (2-acylglycerophosphoethanolamine, n-C16:1) (periplasm), EC 3.1.1.5
   H2O + 1-Acyl-sn-glycero-3-phosphoethanolamine hexadec-9-enoyl <=> H+ + Glycerophosphoethanolamine + hexadecenoate  (cytosol)
   Genes: MCCL_RS04875

2. Lysophospholipase L2 (2-acylglycerophosphoethanolamine, n-C12:0), EC 3.1.1.5
   H2O + 2-Acyl-sn-glycero-3-phosphoethanolamine dodecanoyl <=> H+ + Glycerophosphoethanolamine + ddca  (cytosol)
   Genes: MCCL_RS04875

3. Lysophospholipase L1 (2-acylglycerophosphoethanolamine, n-C18:1) (periplasm), EC 3.1.1.5
   H2O + L-2-Lysophosphatidylethanolamine <=> H+ + Glycerophosphoethanolamine + octadecenoate  (cytosol)
   Genes: MCCL_RS04875

4. Lysophospholipase L2 (2-acylglycerophosphoethanolamine, n-C16:0), EC 3.1.1.5
   H2O + 2-Acyl-sn-glycero-3-phosphoethanolamine (n-C16:0) <=> H+ + Palmitate + Glycerophosphoethanolamine  (cytosol)
   Genes: MCCL_RS04875

5. Lysophospholipase L1 (2-acylglycerophosphotidate, n-C16:0) (periplasm), EC 3.1.1.5
   H2O + 1-hexadecanoyl-sn-glycerol 3-phosphate <=> 2 H+ + Glycerol-3-phosphate + Palmitate  (cytosol)
   Genes: MCCL_RS04875

6. Lysophospholipase L2 (2-acylglycerophosphotidate, n-C12:0), EC 3.1.1.5
   H2O + 2-dodecanoyl-sn-glycerol 3-phosphate <=> 2 H+ + Glycerol-3-phosphate + ddca  (cytosol)
   Genes: MCCL_RS04875

7. Lysophospholipase L1 (2-acylglycerophosphotidate, n-C12:0) (periplasm), EC 3.1.1.5
   H2O + 1-dodecanoyl-sn-glycerol 3-phosphate <=> H+ + Glycerol-3-phosphate + ddca  (cytosol)
   Genes: MCCL_RS04875

8. Lysophospholipase L2 (2-acylglycerophosphotidate, n-C18:1), EC 3.1.1.5
   H2O + 2-octadec-11-enoyl-sn-glycerol 3-phosphate <=> 2 H+ + Glycerol-3-phosphate + octadecenoate  (cytosol)
   Genes: MCCL_RS04875

9. Lysophospholipase L1 (2-acylglycerophosphotidate, n-C18:1) (periplasm), EC 3.1.1.5
   H2O + 1-octadec-11-enoyl-sn-glycerol 3-phosphate <=> 2 H+ + Glycerol-3-phosphate + octadecenoate  (cytosol)
   Genes: MCCL_RS04875

10. sn-Glycerol-3-phosphate:NADP+ 2-oxidoreductase, EC 1.1.1.94
   NADP + Glycerol-3-phosphate <=> NADPH + H+ + Glycerone-phosphate  (cytosol)
   Genes: MCCL_RS06285

11. sn-Glycerol-3-phosphate:NAD+ 2-oxidoreductase, EC 1.1.1.8, 1.1.1.94
   NAD + Glycerol-3-phosphate <=> NADH + H+ + Glycerone-phosphate  (cytosol)
   Genes: MCCL_RS06285

12. sn-Glycerol-3-phosphate:(acceptor) 2-oxidoreductase, EC 1.1.5.3, 1.1.99.5
   FAD + H+ + Glycerol-3-phosphate <=> Glycerone-phosphate + FADH2  (cytosol)
   Genes: MCCL_RS04870

13. glycerol-3-phosphate acyltransferase (C18:0), EC 2.3.1.15
   H+ + Glycerol-3-phosphate + Octadecanoyl-ACP => ACP + 1-octadecanoyl-sn-glycerol 3-phosphate  (cytosol)
   Genes: MCCL_RS05680 and MCCL_RS04415

14. Lysophospholipase L1 (2-acylglycerophosphotidate, n-C18:0) (periplasm), EC 3.1.1.5
   H2O + 1-octadecanoyl-sn-glycerol 3-phosphate <=> H+ + Glycerol-3-phosphate + ocdca  (cytosol)
   Genes: MCCL_RS04875

15. Phosphatidylglycerol synthase (n-C16:0), EC 2.7.8.5
   Glycerol-3-phosphate + CDP-1,2-dihexadecanoylglycerol <=> CMP + Phosphatidylglycerophosphate dihexadecanoyl  (cytosol)
   Genes: MCCL_RS04765

16. Phosphatidylglycerol synthase (n-C18:1), EC 2.7.8.5
   Glycerol-3-phosphate + CDP-1,2-dioctadec-11-enoylglycerol <=> CMP + Phosphatidylglycerophosphate dioctadec-11-enoyl  (cytosol)
   Genes: MCCL_RS04765

17. Lysophospholipase L2 (2-acylglycerophosphotidate, n-C18:0), EC 3.1.1.5
   H2O + 2-octadecanoyl-sn-glycerol 3-phosphate <=> 2 H+ + Glycerol-3-phosphate + ocdca  (cytosol)
   Genes: MCCL_RS04875

18. Lysophospholipase L2 (2-acylglycerophosphotidate, n-C16:1), EC 3.1.1.5
   H2O + 2-hexadec-9-enoyl-sn-glycerol 3-phosphate <=> 2 H+ + Glycerol-3-phosphate + hexadecenoate  (cytosol)
   Genes: MCCL_RS04875

19. glycerol-3-phosphate acyltransferase (C12:0), EC 2.3.1.15
   Glycerol-3-phosphate + Dodecanoyl-ACP => ACP + 1-dodecanoyl-sn-glycerol 3-phosphate  (cytosol)
   Genes: MCCL_RS05680 and MCCL_RS04415

20. 1-tetradecanoyl-sn-glycerol 3-phosphate O-acyltransferase (n-C12:0), EC 2.3.1.51
   H+ + Dodecanoyl-ACP + 1-dodecanoyl-sn-glycerol 3-phosphate => ACP + 1,2-didodecanoyl-sn-glycerol 3-phosphate  (cytosol)
   Genes: MCCL_RS06035 and MCCL_RS07750

21. CDP-diacylglycerol synthetase (n-C12:0), EC 2.7.7.41
   CTP + 1,2-didodecanoyl-sn-glycerol 3-phosphate <=> PPi + H+ + CDP-1,2-didodecanoylglycerol  (cytosol)
   Genes: MCCL_RS04585

22. Phosphatidylglycerol synthase (n-C12:0), EC 2.7.8.5
   Glycerol-3-phosphate + CDP-1,2-didodecanoylglycerol <=> CMP + Phosphatidylglycerophosphate didodecanoyl  (cytosol)
   Genes: MCCL_RS04765

23. Phosphatidylglycerol synthase (n-C18:0), EC 2.7.8.5
   Glycerol-3-phosphate + CDP-1,2-dioctadecanoylglycerol <=> CMP + Phosphatidylglycerophosphate dioctadecanoyl  (cytosol)
   Genes: MCCL_RS04765

24. phosphatidylglycerol phosphate phosphatase (n-C18:0), EC 3.1.3.27
   H2O + Phosphatidylglycerophosphate dioctadecanoyl => Phosphate + H+ + Phosphatidylglycerol dioctadecanoyl  (cytosol)

25. Lysophospholipase L2 (2-acylglycerophosphotidate, n-C16:0), EC 3.1.1.5
   H2O + 2-hexadecanoyl-sn-glycerol 3-phosphate <=> 2 H+ + Glycerol-3-phosphate + Palmitate  (cytosol)
   Genes: MCCL_RS04875

26. glycerol-3-phosphate acyltransferase (C14:0), EC 2.3.1.15
   Glycerol-3-phosphate + Myristoyl-ACP => ACP + 1-tetradecanoyl-sn-glycerol 3-phosphate  (cytosol)
   Genes: MCCL_RS05680 and MCCL_RS04415

27. 1-tetradecanoyl-sn-glycerol 3-phosphate O-acyltransferase (n-C14:0), EC 2.3.1.51
   H+ + Myristoyl-ACP + 1-tetradecanoyl-sn-glycerol 3-phosphate => ACP + 1,2-ditetradecanoyl-sn-glycerol 3-phosphate  (cytosol)
   Genes: MCCL_RS06035 and MCCL_RS07750

28. CDP-diacylglycerol synthetase (n-C14:0), EC 2.7.7.41
   CTP + 1,2-ditetradecanoyl-sn-glycerol 3-phosphate <=> PPi + H+ + CDP-1,2-ditetradecanoylglycerol  (cytosol)
   Genes: MCCL_RS04585

29. Phosphatidylglycerol synthase (n-C14:0), EC 2.7.8.5
   Glycerol-3-phosphate + CDP-1,2-ditetradecanoylglycerol <=> CMP + Phosphatidylglycerophosphate ditetradecanoyl  (cytosol)
   Genes: MCCL_RS04765

30. Lysophospholipase L1 (2-acylglycerophosphotidate, n-C14:0) (periplasm), EC 3.1.1.5
   H2O + 1-tetradecanoyl-sn-glycerol 3-phosphate <=> H+ + Glycerol-3-phosphate + Myristic acid  (cytosol)
   Genes: MCCL_RS04875

31. glycerol-3-phosphate acyltransferase (C18:1), EC 2.3.1.15
   2 H+ + Glycerol-3-phosphate + Octadecenoyl-ACP => ACP + 1-octadec-11-enoyl-sn-glycerol 3-phosphate  (cytosol)
   Genes: MCCL_RS05680 and MCCL_RS04415

32. 1-octadec-7-enoyl-sn-glycerol 3-phosphate O-acyltransferase (n-C18:1), EC 2.3.1.51
   H+ + Octadecenoyl-ACP + 1-octadec-11-enoyl-sn-glycerol 3-phosphate => ACP + 1,2-dioctadec-11-enoyl-sn-glycerol 3-phosphate  (cytosol)
   Genes: MCCL_RS06035 and MCCL_RS07750

33. CDP-diacylglycerol synthetase (n-C18:1), EC 2.7.7.41
   CTP + 1,2-dioctadec-11-enoyl-sn-glycerol 3-phosphate <=> PPi + H+ + CDP-1,2-dioctadec-11-enoylglycerol  (cytosol)
   Genes: MCCL_RS04585

34. Phosphatidylglycerol synthase (n-C14:1), EC 2.7.8.5
   Glycerol-3-phosphate + CDP-1,2-ditetradec-7-enoylglycerol <=> CMP + Phosphatidylglycerophosphate ditetradec-7-enoyl  (cytosol)
   Genes: MCCL_RS04765

35. sn-Glycero-3-phosphoethanolamine glycerophosphohydrolase, EC 3.1.4.2, 3.1.4.46
   H2O + Glycerophosphoethanolamine <=> H+ + Glycerol-3-phosphate + Aminoethanol  (cytosol)
   Genes: (MCCL_RS04030 and MCCL_RS06475) or MCCL_RS07650

36. CTP:sn-glycerol-3-phosphate cytidylyltransferase, EC 2.7.7.39
   CTP + Glycerol-3-phosphate <=> PPi + CDPglycerol  (cytosol)
   Genes: MCCL_RS03535

37. Lysophospholipase L2 (2-acylglycerophosphotidate, n-C14:0), EC 3.1.1.5
   H2O + 2-tetradecanoyl-sn-glycerol 3-phosphate <=> 2 H+ + Glycerol-3-phosphate + Myristic acid  (cytosol)
   Genes: MCCL_RS04875

38. glycerol-3-phosphate acyltransferase (C14:1), EC 2.3.1.15
   2 H+ + Glycerol-3-phosphate + Tetradecenoyl-ACP => ACP + 1-tetradec-7-enoyl-sn-glycerol 3-phosphate  (cytosol)
   Genes: MCCL_RS05680 and MCCL_RS04415

39. Lysophospholipase L1 (2-acylglycerophosphotidate, n-C14:1) (periplasm), EC 3.1.1.5
   H2O + 1-tetradec-7-enoyl-sn-glycerol 3-phosphate => 2 H+ + Glycerol-3-phosphate + tetradecenoate  (cytosol)
   Genes: MCCL_RS04875

40. glycerol-3-phosphate acyltransferase (C16:1), EC 2.3.1.15
   2 H+ + Glycerol-3-phosphate + Hexadecenoyl-ACP => ACP + 1-hexadec-9-enoyl-sn-glycerol 3-phosphate  (cytosol)
   Genes: MCCL_RS05680 and MCCL_RS04415

41. 1-hexadec-7-enoyl-sn-glycerol 3-phosphate O-acyltransferase (n-C16:1), EC 2.3.1.51
   H+ + Hexadecenoyl-ACP + 1-hexadec-9-enoyl-sn-glycerol 3-phosphate => ACP + 1,2-dihexadec-9-enoyl-sn-glycerol 3-phosphate  (cytosol)
   Genes: MCCL_RS06035 and MCCL_RS07750

42. CDP-diacylglycerol synthetase (n-C16:1), EC 2.7.7.41
   CTP + 1,2-dihexadec-9-enoyl-sn-glycerol 3-phosphate <=> PPi + H+ + CDP-1,2-dihexadec-9-enoylglycerol  (cytosol)
   Genes: MCCL_RS04585

43. Phosphatidylglycerol synthase (n-C16:1), EC 2.7.8.5
   Glycerol-3-phosphate + CDP-1,2-dihexadec-9-enoylglycerol <=> CMP + Phosphatidylglycerophosphate dihexadec-9-enoyl  (cytosol)
   Genes: MCCL_RS04765

44. Lysophospholipase L1 (2-acylglycerophosphotidate, n-C16:1) (periplasm), EC 3.1.1.5
   H2O + 1-hexadec-9-enoyl-sn-glycerol 3-phosphate <=> 2 H+ + Glycerol-3-phosphate + hexadecenoate  (cytosol)
   Genes: MCCL_RS04875

45. glycerol-3-phosphate acyltransferase (C16:0), EC 2.3.1.15
   2 H+ + Glycerol-3-phosphate + Palmitoyl-ACP => ACP + 1-hexadecanoyl-sn-glycerol 3-phosphate  (cytosol)
   Genes: MCCL_RS05680 and MCCL_RS04415

46. 1-hexadecanoyl-sn-glycerol 3-phosphate O-acyltransferase (n-C16:0), EC 2.3.1.51
   H+ + Palmitoyl-ACP + 1-hexadecanoyl-sn-glycerol 3-phosphate => ACP + 1,2-dihexadecanoyl-sn-glycerol 3-phosphate  (cytosol)
   Genes: MCCL_RS06035 and MCCL_RS07750

47. CDP-diacylglycerol synthetase (n-C16:0), EC 2.7.7.41
   CTP + 1,2-dihexadecanoyl-sn-glycerol 3-phosphate <=> PPi + H+ + CDP-1,2-dihexadecanoylglycerol  (cytosol)
   Genes: MCCL_RS04585

48. Lysophospholipase L1 (2-acylglycerophosphoglycerol, n-C16:1) (periplasm), EC 3.1.1.5
   H2O + 1-Acyl-sn-glycero-3-phosphoglycerol hexadec-9-enoyl <=> H+ + Glycerophosphoglycerol + hexadecenoate  (cytosol)
   Genes: MCCL_RS04875

49. Glycerophosphodiester phosphodiesterase (Glycerophosphoglycerol), EC 3.1.4.46
   H2O + Glycerophosphoglycerol => H+ + Glycerol-3-phosphate + Glycerol  (cytosol)
   Genes: (MCCL_RS04030 and MCCL_RS06475) or MCCL_RS07650

50. Lysophospholipase L2 (2-acylglycerophosphoglycerol, n-C12:0), EC 3.1.1.5
   H2O + 2-Acyl-sn-glycero-3-phosphoglycerol dodecanoyl <=> H+ + ddca + Glycerophosphoglycerol  (cytosol)
   Genes: MCCL_RS04875

51. Lysophospholipase L1 (2-acylglycerophosphoethanolamine, n-C12:0) (periplasm), EC 3.1.1.5
   H2O + 1-Acyl-sn-glycero-3-phosphoethanolamine dodecanoyl <=> H+ + Glycerophosphoethanolamine + ddca  (cytosol)
   Genes: MCCL_RS04875

52. Lysophospholipase L2 (2-acylglycerophosphoethanolamine, n-C18:1), EC 3.1.1.5
   H2O + 2-Acyl-sn-glycero-3-phosphoethanolamine octadec-11-enoyl <=> H+ + Glycerophosphoethanolamine + octadecenoate  (cytosol)
   Genes: MCCL_RS04875

53. Lysophospholipase L2 (2-acylglycerophosphoethanolamine, n-C14:0), EC 3.1.1.5
   H2O + 2-Acyl-sn-glycero-3-phosphoethanolamine tetradecanoyl <=> H+ + Glycerophosphoethanolamine + Myristic acid  (cytosol)
   Genes: MCCL_RS04875

54. Lysophospholipase L2 (2-acylglycerophosphoethanolamine, n-C18:0), EC 3.1.1.5
   H2O + 2-Acyl-sn-glycero-3-phosphoethanolamine (n-C18:0) <=> H+ + Glycerophosphoethanolamine + ocdca  (cytosol)
   Genes: MCCL_RS04875

55. Lysophospholipase L1 (2-acylglycerophosphoethanolamine, n-C14:0) (periplasm), EC 3.1.1.5
   H2O + 1-Acyl-sn-glycero-3-phosphoethanolamine tetradecanoyl <=> H+ + Glycerophosphoethanolamine + Myristic acid  (cytosol)
   Genes: MCCL_RS04875

56. Lysophospholipase L1 (2-acylglycerophosphoethanolamine, n-C16:0) (periplasm), EC 3.1.1.5
   H2O + 1-Acyl-sn-glycero-3-phosphoethanolamine hexadecanoyl <=> H+ + Palmitate + Glycerophosphoethanolamine  (cytosol)
   Genes: MCCL_RS04875

57. Lysophospholipase L1 (2-acylglycerophosphoglycerol, n-C16:0) (periplasm), EC 3.1.1.5
   H2O + 1-Acyl-sn-glycero-3-phosphoglycerol hexadecanoyl <=> H+ + Palmitate + Glycerophosphoglycerol  (cytosol)
   Genes: MCCL_RS04875

58. Lysophospholipase L2 (2-acylglycerophosphoglycerol, n-C16:0), EC 3.1.1.5
   H2O + 2-Acyl-sn-glycero-3-phosphoglycerol hexadecanoyl <=> H+ + Palmitate + Glycerophosphoglycerol  (cytosol)
   Genes: MCCL_RS04875

59. Lysophospholipase L1 (2-acylglycerophosphoglycerol, n-C18:0) (periplasm), EC 3.1.1.5
   H2O + 1-Acyl-sn-glycero-3-phosphoglycerol octadecanoyl <=> H+ + ocdca + Glycerophosphoglycerol  (cytosol)
   Genes: MCCL_RS04875

60. Lysophospholipase L2 (2-acylglycerophosphoglycerol, n-C18:0), EC 3.1.1.5
   H2O + 2-Acyl-sn-glycero-3-phosphoglycerol octadecanoyl <=> H+ + ocdca + Glycerophosphoglycerol  (cytosol)
   Genes: MCCL_RS04875

61. Phospholipase A2 (phosphatidylethanolamine, n-C18:0) (periplasm), EC 3.1.1.4
   3 H+ + ocdca + L-2-Lysophosphatidylethanolamine => H2O + phosphatidylethanolamine dioctadecanoyl  (cytosol)

62. Lysophospholipase L1 (2-acylglycerophosphoglycerol, n-C14:1) (periplasm), EC 3.1.1.5
   H2O + 1-Acyl-sn-glycero-3-phosphoglycerol tetradec-7-enoyl <=> H+ + Glycerophosphoglycerol + tetradecenoate  (cytosol)
   Genes: MCCL_RS04875

63. Lysophospholipase L2 (2-acylglycerophosphoglycerol, n-C14:0), EC 3.1.1.5
   H2O + 2-Acyl-sn-glycero-3-phosphoglycerol tetradecanoyl <=> H+ + Glycerophosphoglycerol + Myristic acid  (cytosol)
   Genes: MCCL_RS04875

64. Lysophospholipase L2 (2-acylglycerophosphoglycerol, n-C18:1), EC 3.1.1.5
   H2O + 2-Acyl-sn-glycero-3-phosphoglycerol octadec-11-enoyl <=> H+ + Glycerophosphoglycerol + octadecenoate  (cytosol)
   Genes: MCCL_RS04875

65. Lysophospholipase L1 (2-acylglycerophosphoglycerol, n-C12:0) (periplasm), EC 3.1.1.5
   H2O + 1-Acyl-sn-glycero-3-phosphoglycerol dodecanoyl <=> H+ + ddca + Glycerophosphoglycerol  (cytosol)
   Genes: MCCL_RS04875

66. Lysophospholipase L1 (2-acylglycerophosphoglycerol, n-C14:0) (periplasm), EC 3.1.1.5
   H2O + 1-Acyl-sn-glycero-3-phosphoglycerol tetradecanoyl <=> H+ + Glycerophosphoglycerol + Myristic acid  (cytosol)
   Genes: MCCL_RS04875

67. Lysophospholipase L1 (2-acylglycerophosphoglycerol, n-C18:1) (periplasm), EC 3.1.1.5
   H2O + 1-Acyl-sn-glycero-3-phosphoglycerol octadec-11-enoyl <=> H+ + Glycerophosphoglycerol + octadecenoate  (cytosol)
   Genes: MCCL_RS04875

68. Lysophospholipase L2 (2-acylglycerophosphoglycerol, n-C16:1), EC 3.1.1.5
   H2O + 2-Acyl-sn-glycero-3-phosphoglycerol hexadec-9-enoyl <=> H+ + Glycerophosphoglycerol + hexadecenoate  (cytosol)
   Genes: MCCL_RS04875

69. Lysophospholipase L2 (2-acylglycerophosphoethanolamine, n-C16:1), EC 3.1.1.5
   H2O + 2-Acyl-sn-glycero-3-phosphoethanolamine hexadec-9-enoyl <=> H+ + Glycerophosphoethanolamine + hexadecenoate  (cytosol)
   Genes: MCCL_RS04875

70. Lysophospholipase L1 (2-acylglycerophosphoethanolamine, n-C14:1) (periplasm), EC 3.1.1.5
   H2O + 1-Acyl-sn-glycero-3-phosphoethanolamine tetradec-7-enoyl <=> H+ + Glycerophosphoethanolamine + tetradecenoate  (cytosol)
   Genes: MCCL_RS04875

71. 1-tetradec-7-enoyl-sn-glycerol 3-phosphate O-acyltransferase (n-C14:1), EC 2.3.1.51
   H+ + Tetradecenoyl-ACP + 1-tetradec-7-enoyl-sn-glycerol 3-phosphate => ACP + 1,2-ditetradec-7-enoyl-sn-glycerol 3-phosphate  (cytosol)
   Genes: MCCL_RS06035 and MCCL_RS07750

72. CDP-diacylglycerol synthetase (n-C14:1), EC 2.7.7.41
   CTP + 1,2-ditetradec-7-enoyl-sn-glycerol 3-phosphate <=> PPi + H+ + CDP-1,2-ditetradec-7-enoylglycerol  (cytosol)
   Genes: MCCL_RS04585

73. 1-octadecanoyl-sn-glycerol 3-phosphate O-acyltransferase (n-C18:0), EC 2.3.1.51
   2 H+ + Octadecanoyl-ACP + 1-octadecanoyl-sn-glycerol 3-phosphate => ACP + 1,2-dioctadecanoyl-sn-glycerol 3-phosphate  (cytosol)
   Genes: MCCL_RS06035 and MCCL_RS07750

74. CDP-diacylglycerol synthetase (n-C18:0), EC 2.7.7.41
   CTP + 1,2-dioctadecanoyl-sn-glycerol 3-phosphate <=> PPi + H+ + CDP-1,2-dioctadecanoylglycerol  (cytosol)
   Genes: MCCL_RS04585

75. diacylglycerol kinase (n-C18:0), EC 2.7.1.107
   ADP + 1,2-dioctadecanoyl-sn-glycerol 3-phosphate => ATP + 1,2-Diacyl-sn-glycerol dioctadecanoyl  (cytosol)

76. sn-Glycero-3-phosphocholine glycerophosphohydrolase, EC 3.1.4.2, 3.1.4.46
   H2O + Glycerophosphocholine => H+ + Glycerol-3-phosphate + Choline  (cytosol)
   Genes: (MCCL_RS06475 and MCCL_RS04030) or MCCL_RS07650

77. Lysophospholipase L2 (2-acylglycerophosphoglycerol, n-C14:1), EC 3.1.1.5
   H2O + 2-Acyl-sn-glycero-3-phosphoglycerol tetradec-7-enoyl => H+ + Glycerophosphoglycerol + tetradecenoate  (cytosol)
   Genes: MCCL_RS04875

78. Lysophospholipase L2 (2-acylglycerophosphoethanolamine, n-C14:1), EC 3.1.1.5
   H2O + 2-Acyl-sn-glycero-3-phosphoethanolamine tetradec-7-enoyl => H+ + Glycerophosphoethanolamine + tetradecenoate  (cytosol)
   Genes: MCCL_RS04875

79. Lysophospholipase L1 (2-acylglycerophosphoethanolamine, n-C18:0) (periplasm), EC 3.1.1.5
   H2O + H+ + L-2-Lysophosphatidylethanolamine => Glycerophosphoethanolamine + ocdca  (cytosol)
   Genes: MCCL_RS04875

80. Lysophospholipase L2 (2-acylglycerophosphotidate, n-C14:1), EC 3.1.1.5
   H2O + 2-tetradec-7-enoyl-sn-glycerol 3-phosphate => 2 H+ + Glycerol-3-phosphate + tetradecenoate  (cytosol)
   Genes: MCCL_RS04875

Subsystem: Glycerophospholipid metabolism